Organism: Zea mays CML247
Source: MaizeGDB_E2P2_CML247 E2P2 pathway table (computationally predicted pathway/genome database)

Reactions in order:
1. GMP + H2O => guanosine + phosphate (EC 3.1.3.5)
   enzyme: 5'-nucleotidase, encoded by Zm00023ab029390, Zm00023ab061070, Zm00023ab159440, Zm00023ab224490, Zm00023ab311620, Zm00023ab323040, Zm00023ab343720, Zm00023ab372350
2. H+ + H2O + guanosine => ammonium + xanthosine (EC 3.5.4.15)
   no enzyme is linked to this step in the database
3. xanthosine + H2O => D-ribofuranose + xanthine (EC 3.2.2.1)
   enzyme: purine nucleosidase, encoded by Zm00023ab099170
4. xanthine + NAD+ + H2O <=> urate + NADH + H+ (EC 1.17.1.4)
   enzyme: xanthine dehydrogenase, encoded by Zm00023ab021630

Genes (10): Zm00023ab029390, Zm00023ab061070, Zm00023ab159440, Zm00023ab224490, Zm00023ab311620, Zm00023ab323040, Zm00023ab343720, Zm00023ab372350, Zm00023ab099170, Zm00023ab021630

The pathway described above is: guanosine nucleotides degradation I

Identifier: PWY-6607
Pathway class: Guanosine Nucleotide Degradation
Evidence in the reference record: computational

Summary (from the reference record of this pathway):
General Background The distinction between nucleoside degradation and salvage is not always straight forward. A general rule is that degradation pathways start with the nucleotide forms and convert them to simpler forms, eventually leading to complete mineralization, while salvage pathways start with either the nucleoside or the free base form, and convert those to the nucleotide forms. Nucleotide recycling is achieved by a combination of both types - a nucleotide is partially degraded via a degradation pathway, but the products are shuttled into a salvage pathway rather then towrds complete mineralization. About This Pathway In most plants, purine nucleotides are completely degraded to CO2 and ammonia via the ureides S-allantoin and allantoate. This degradation proceeds via the intermediates xanthine and urate. The initial step of GMP degradation in this pathway is the conversion of GMP to guanosine, which is degraded to xanthine via xanthosine. A different route from guanosine to xanthine is described in pathway guanosine nucleotides degradation II. Studies in tea leaves and cultured Catharanthus roseus cells showed that guanosine deaminase activity was much higher than that of guanine deaminase, indicating that degradation of GMP via the pathway depicted here is likely to be the major route in this plant. However, the guanosine deaminase enzymatic activity has not been reported from other sources. Regardless of the exact steps leading to its formation, xanthine is converted to urate by xanthine dehydrogenase [PMID 14726515], and the latter is converted to S-allantoin as described in urate degradation to allantoin.
